Glutathione metabolism in Bacillus timonensis

Class: Sulfur metabolism. Proteins placed by automatic annotation (unreviewed entries).

Member: glutathione gamma-glutamate hydrolase (EC 3.4.19.13); gamma-glutamyltransferase (EC 2.3.2.2). Genes: ggt (E1I69_21370, A0A4S3PK00)
  glutathione + H2O = L-cysteinylglycine + L-glutamate [RHEA:28807]
  an N-terminal (5-L-glutamyl)-[peptide] + an alpha-amino acid = 5-L-glutamyl amino acid + an N-terminal L-alpha-aminoacyl-[peptide] [RHEA:23904]
  an S-substituted glutathione + H2O = an S-substituted L-cysteinylglycine + L-glutamate [RHEA:59468]
